D-alanine biosynthesis in Heliomicrobium undosum

Class: Amino-acid biosynthesis. Proteins placed by automatic annotation (unreviewed entries).

Sub-pathway: D-alanine from L-alanine
Step 1 of 1: alanine racemase (EC 5.1.1.1). Genes: alr (GTO91_09325, A0A845L093)
  L-alanine = D-alanine [RHEA:20249]
